Path2Models BMID000000140658: Reactions with no subsystem
Organism: Plasmodium vivax (strain Salvador I)
14 reactions and 16 genes.

1. R03157, EC 3.1.2.4, 6.2.1.-
   CoA + ATP + 3-hydroxypropanoate ⇌ 3-hydroxypropanoyl-CoA(4-) + ADP + phosphate  (intracellular)
   Genes: PVX_100950
   KEGG R03157

2. 3-methyl-2-oxobutanoate:[dihydrolipoyllysine-residue (2-methylpropanoyl)transferase] lipoyllysine 2-oxidoreductase (decarboxylating, acceptor-2-methylpropanoylating), EC 1.2.4.4
   H(+) + 3-methyl-2-oxobutanoate + Enzyme N6-(lipoyl)lysine ⇌ CO(2) + [Dihydrolipoyllysine-residue (2-methylpropanoyl)transferase] S-(2-methylpropanoyl)dihydrolipoyllysine  (intracellular)
   Genes: PVX_097790 or PVX_122460
   KEGG R01701

3. (S)-3-Methyl-2-oxopentanoate:[dihydrolipoyllysine-residue (2-methylpropanoyl)transferase] lipoyllysine 2-oxidoreductase (decarboxylating, acceptor-2-methylpropanoylating), EC 1.2.4.4
   H(+) + (S)-3-methyl-2-oxovalerate + Enzyme N6-(lipoyl)lysine ⇌ CO(2) + [Dihydrolipoyllysine-residue (2-methylpropanoyl)transferase] S-(2-methylbutanoyl)dihydrolipoyllysine  (intracellular)
   Genes: PVX_097790 or PVX_122460
   KEGG R04225

4. 4-methyl-2-oxopentanoate:[dihydrolipoyllysine-residue (2-methylpropanoyl)transferase] lipoyllysine 2-oxidoreductase (decarboxylating, acceptor-2-methylpropanoylating), EC 1.2.4.4
   H(+) + 4-methyl-2-oxopentanoate + Enzyme N6-(lipoyl)lysine ⇌ CO(2) + [Dihydrolipoyllysine-residue (2-methylpropanoyl)transferase] S-(3-methylbutanoyl)dihydrolipoyllysine  (intracellular)
   Genes: PVX_097790 or PVX_122460
   KEGG R01702

5. pyruvate:NAD+ 2-oxidoreductase (CoA-acetylating), EC 1.2.1.-, 1.2.1.51, 1.2.4.1, 1.8.1.4, 2.3.1.12
   CoA + pyruvate + NAD(+) ⇌ NADH(2-) + CO(2) + acetyl-CoA(4-)  (intracellular)
   Genes: PVX_001900 or PVX_089610 or PVX_091840 or PVX_100555 or PVX_118170
   KEGG R00209

6. Acetyl-CoA:carbon-dioxide ligase (ADP-forming), EC 6.4.1.2
   acetyl-CoA(4-) + Carboxybiotin-carboxyl-carrier protein ⇌ malonyl-CoA(5-) + Holo-[carboxylase]  (intracellular)
   Genes: PVX_116985
   KEGG R04386

7. biotin-carboxyl-carrier-protein:carbon-dioxide ligase (ADP-forming), EC 6.3.4.14
   ATP + bicarbonate + Holo-[carboxylase] ⇌ Carboxybiotin-carboxyl-carrier protein + ADP + phosphate  (intracellular)
   Genes: PVX_116985
   KEGG R04385

8. 2-Oxoglutarate dehydrogenase complex, EC 1.2.1.52, 1.2.4.2, 1.8.1.4, 2.3.1.61
   CoA + 2-oxoglutarate + NAD(+) ⇌ NADH(2-) + CO(2) + succinyl-CoA(5-)  (intracellular)
   Genes: PVX_089325 or PVX_089610 or PVX_100555 or PVX_122850
   KEGG R08549

9. 2-oxoglutarate:[dihydrolipoyllysine-residue succinyltransferase]-lipoyllysine 2-oxidoreductase (decarboxylating, acceptor-succinylating), EC 1.2.4.2
   2 H(+) + 2-oxoglutarate + Enzyme N6-(lipoyl)lysine ⇌ CO(2) + [Dihydrolipoyllysine-residue succinyltransferase] S-succinyldihydrolipoyllysine  (intracellular)
   Genes: PVX_089325 or PVX_089610 or PVX_100555 or PVX_122850
   KEGG R01700

10. citrate hydroxymutase, EC 4.2.1.3
   isocitrate(3-) ⇌ citrate  (intracellular)
   Genes: PVX_083005
   KEGG R01324

11. citrate oxaloacetate-lyase (forming acetate from the pro-S carboxymethyl group of citrate), EC 4.1.3.6
   citrate ⇌ acetate + oxaloacetate  (intracellular)
   Genes: PVX_111595
   KEGG R00362

12. methanol:hydrogen-peroxide oxidoreductase, EC 1.11.1.21, 1.11.1.6, 1.11.1.7
   2 H2O + formaldehyde ⇌ methanol + hydrogen peroxide  (intracellular)
   Genes: PVX_093630
   KEGG R00602

13. succinate:acceptor oxidoreductase, EC 1.3.99.1
   AH2 + fumarate(2-) ⇌ succinate(2-) + an oxidized electron acceptor  (intracellular)
   Genes: PVX_111005 or PVX_123345
   KEGG R00412

14. BIOMASS_REACTION
   glycine + L-tyrosine zwitterion + L-aspartate(1-) + L-lysinium(1+) + L-threonine zwitterion + L-isoleucine zwitterion + L-leucine zwitterion + L-valine zwitterion + L-argininium(1+) + L-asparagine zwitterion + glutamate(1-) + L-glutamine zwitterion + L-proline + L-histidine zwitterion + L-alanine zwitterion + L-serine + L-cysteine zwitterion + L-methionine zwitterion + L-phenylalanine + L-tryptophan zwitterion + AMP + GMP(3-) + CMP + UMP(2-) + dAMP + dGMP(2-) + dCMP(2-) + dTMP + glycogen + ATP → ADP + phosphate + biomass  (biomass)